Nutrient uptake > metal homeostasis > copper
Zoysia japonica ssp. nagirizaki, MapMan bin assignment (PLAZA 5.0)

Identifier: 25.4.3
Parent bin: Nutrient uptake > metal homeostasis
Child terms with annotated genes: Nutrient uptake > metal homeostasis > copper > regulation (5); Nutrient uptake > metal homeostasis > copper > uptake transport (5)

Nutrient uptake > metal homeostasis > copper > regulation (5):
- Zjn_sc00034.1.g01110.1.am.mkhc
- Zjn_sc00009.1.g00860.1.sm.mkhc
- Zjn_sc00037.1.g04620.1.sm.mkhc
- Zjn_sc00034.1.g01120.1.sm.mk
- Zjn_sc00012.1.g09180.1.sm.mkhc

Nutrient uptake > metal homeostasis > copper > uptake transport (5):
- Zjn_sc00114.1.g00240.1.am.mkhc
- Zjn_sc00039.1.g01970.1.sm.mk
- Zjn_sc00058.1.g03210.1.am.mk
- Zjn_sc00040.1.g01120.1.am.mk
- Zjn_sc00017.1.g04160.1.sm.mkhc
